Organism: Medicago truncatula
Source: MapMan bin assignment (PLAZA 5.0)

Genes assigned to this bin (4):
Medtr8g027905, Medtr1g013650, Medtr8g027715, Medtr4g115920

MapMan bin: Lipid metabolism > galactolipid and sulfolipid biosynthesis > monogalactosyldiacylglycerol synthase (MGD)
Identifier: 5.3.2
Parent bin: Lipid metabolism > galactolipid and sulfolipid biosynthesis
